GDP-L-fucose biosynthesis via de novo pathway in Faecalicatena orotica

Class: Nucleotide-sugar biosynthesis. Proteins placed by automatic annotation (unreviewed entries).

Sub-pathway: GDP-L-fucose from GDP-alpha-D-mannose
Step 2 of 2: GDP-L-fucose synthase (EC 1.1.1.271). Genes: fcl (A8806_112165, A0A2Y9BM39)
  GDP-beta-L-fucose + NADP(+) = GDP-4-dehydro-alpha-D-rhamnose + NADPH + H(+) [RHEA:18885]
